Organism: Actinobaculum 313, genome GCF_003073475.1 (Actinomycetota); 5 of 16 orthologous groups of one pathway present.

- RpoA, DNA-directed RNA polymerase, alpha subunit/40 kD subunit (COG0202): DDD63_RS03775 (WP_108715252.1, 334 aa)
- RpoB, DNA-directed RNA polymerase, beta subunit/140 kD subunit (COG0085): DDD63_RS03575 (WP_240611402.1, 1153 aa)
- RpoC, DNA-directed RNA polymerase, beta' subunit/160 kD subunit (COG0086): DDD63_RS03580 (WP_108715216.1, 1289 aa)
- RpoD, DNA-directed RNA polymerase, sigma subunit (sigma70/sigma32) (COG0568): DDD63_RS06860 (WP_108715746.1, 559 aa)
- RpoZ, DNA-directed RNA polymerase, subunit K/omega (COG1758): DDD63_RS06055 (WP_108715612.1, 89 aa)
Not found in this genome: RpoE (COG1595), RpoE (COG3343), RpoEps (COG5503), RpoF (COG1460), RpoN (COG1508), FliA (COG1191), RPB5 (COG2012), RPB7 (COG1095), RPB9 (COG1594), RPB11 (COG1761), RPC10 (COG1996)

Pathway or system: RNA polymerase.
